# D-Amino acid metabolism - Vagococcus teuberi
KEGG pathway vte00470
Organism: Vagococcus teuberi (Prokaryotes > Bacteria > Bacilli > Vagococcus)
The steps and any description are KEGG's general ones. This genome's genes are matched to them by orthology.
Class: Metabolism > Metabolism of other amino acids

[Reactions]
- L-Alanine <=> D-Alanine (R00401, EC 5.1.1.1). Catalysed by alanine racemase: BHY08_05705, BHY08_09495.
- D-Alanine => D-Alanyl-D-alanine. ATP + 2 D-Alanine <=> ADP + Orthophosphate + D-Alanyl-D-alanine (R01150, EC 6.3.2.4). Catalysed by D-alanine-D-alanine ligase: BHY08_00690.
- D-Alanine => O-D-Alanyl-poly(ribitol phosphate). ATP + D-Alanine + Poly(ribitol phosphate) <=> AMP + Diphosphate + O-D-Alanyl-poly(ribitol phosphate) (R02718, EC 6.1.1.13). Catalysed by D-alanine--poly(phosphoribitol) ligase subunit 1: BHY08_08135; D-alanine--poly(phosphoribitol) ligase subunit 2: BHY08_08125.
- L-Aspartate <=> D-Aspartate (R00491, EC 5.1.1.13). Catalysed by aspartate racemase: BHY08_03305.
- D-Glutamine => D-Glutamate. D-Glutamine + H2O <=> D-Glutamate + Ammonia (R01579, EC 3.5.1.2). Catalysed by glutaminase: BHY08_03285; phosphoribosylformylglycinamidine synthase subunit PurQ / glutaminase: BHY08_07490.
- D-Glutamate => UDP-N-acetylmuramoyl-L-alanyl-D-glutamate. ATP + UDP-N-acetylmuramoyl-L-alanine + D-Glutamate <=> ADP + Orthophosphate + UDP-N-acetylmuramoyl-L-alanyl-D-glutamate (R02783, EC 6.3.2.9). Catalysed by UDP-N-acetylmuramoylalanine--D-glutamate ligase: murD (BHY08_02710).
- L-Glutamate <=> D-Glutamate (R00260, EC 5.1.1.3). Catalysed by glutamate racemase: BHY08_06080.
